Pathway: RNA polymerase - Marinobacterium aestuarii
KEGG pathway mars03020
Organism: Marinobacterium aestuarii (Prokaryotes > Bacteria > other Gammaproteobacteria > Marinobacterium)
Genes are placed on KEGG's reference pathway by orthology. The organism may not use every step.
Class: Genetic Information Processing > Transcription

[Genes]
A8C75_21475: DNA-directed RNA polymerase subunit beta [K03043; EC 2.7.7.6]
A8C75_21470: DNA-directed RNA polymerase subunit beta' [K03046; EC 2.7.7.6]
A8C75_21320: DNA-directed RNA polymerase subunit alpha [K03040; EC 2.7.7.6]
A8C75_21875: DNA-directed RNA polymerase subunit omega [K03060; EC 2.7.7.6]
